Organism: Roseicella aquatilis. Proteins placed by automatic annotation (unreviewed entries).

Sub-pathway: L-serine from 3-phospho-D-glycerate
Step 1 of 3: phosphoglycerate dehydrogenase (EC 1.1.1.95); 2-oxoglutarate reductase (EC 1.1.1.399). Genes: EXY23_16850 (A0A4R4DFF2), EXY23_15080 (A0A4V2WKU7)
  (2R)-3-phosphoglycerate + NAD(+) = 3-phosphooxypyruvate + NADH + H(+) [RHEA:12641]
  (R)-2-hydroxyglutarate + NAD(+) = 2-oxoglutarate + NADH + H(+) [RHEA:49612]
Step 2 of 3: phosphoserine transaminase (EC 2.6.1.52). Genes: EXY23_15085 (A0A4R4DH88)
  O-phospho-L-serine + 2-oxoglutarate = 3-phosphooxypyruvate + L-glutamate [RHEA:14329]
Step 3 of 3: phosphoserine phosphatase (EC 3.1.3.3). Genes: serB (EXY23_07110, A0A4R4DQL7)
  O-phospho-D-serine + H2O = D-serine + phosphate [RHEA:24873]
  O-phospho-L-serine + H2O = L-serine + phosphate [RHEA:21208]

Pathway: L-serine biosynthesis (amino-acid biosynthesis) in Roseicella aquatilis.
